Phenylacetate degradation in Psychromicrobium silvestre

Class: Aromatic compound metabolism. Proteins placed by automatic annotation (unreviewed entries).

Member: phenylacetate--CoA ligase (EC 6.2.1.30). Genes: FHU41_001767 (A0A7Y9LTW3)
  2-phenylacetate + ATP + CoA = phenylacetyl-CoA + AMP + diphosphate [RHEA:20956]
